L-phenylalanine degradation in Rhodopseudomonas rhenobacensis

Class: Amino-acid degradation. Proteins placed by automatic annotation (unreviewed entries).

Sub-pathway: acetoacetate and fumarate from L-phenylalanine
Step 4 of 6: homogentisate 1,2-dioxygenase (EC 1.13.11.5). Genes: hmgA (HNR60_003096, A0A7W7Z5W0)
  homogentisate + O2 = 4-maleylacetoacetate + H(+) [RHEA:15449]

Not placed at a step:
Other members. Genes: HNR60_003097 (A0A7W7Z5E8)
